Phosphatidylglycerol biosynthesis in Chimaeribacter californicus

Class: Phospholipid metabolism. Proteins placed by automatic annotation (unreviewed entries).

Sub-pathway: phosphatidylglycerol from CDP-diacylglycerol
Step 1 of 2: CDP-diacylglycerol--glycerol-3-phosphate 1-phosphatidyltransferase (EC 2.7.8.5). Genes: pgsA (CYR55_00720, A0A2N5EFR2)
  a CDP-1,2-diacyl-sn-glycerol + sn-glycerol 3-phosphate = a 1,2-diacyl-sn-glycero-3-phospho-(1'-sn-glycero-3'-phosphate) + CMP + H(+) [RHEA:12593]
Step 2 of 2: phosphatidylglycerophosphatase (EC 3.1.3.27). Genes: CYR55_07920 (A0A2N5EAC7)
  a 1,2-diacyl-sn-glycero-3-phospho-(1'-sn-glycero-3'-phosphate) + H2O = a 1,2-diacyl-sn-glycero-3-phospho-(1'-sn-glycerol) + phosphate [RHEA:33751]
